Organism: Triticum spelta subsp. spelta

Inferred computationally, by protein orthology, from the curated rice pathway; names of forms and residue numbers follow that pathway's proteins.

Steps in order:

(1) Anthranilate synthase
Equation: L-Gln + chorismate => L-Glu + PYR + anthranilate
Location: chloroplast
Catalyst: anthranilate synthase, anthranilate synthase activity (EC 4.1.3.27)
Where:
  L-Gln = L-glutamine zwitterion
  chorismate = chorismic acid
  L-Glu = L-glutamate(1-)
  PYR = pyruvate
  anthranilate = anthranilic acid
  anthranilate synthase = complex of anthranilate synthase alpha subunit, Homologues of anthranilate synthase beta-subunit 1 (Os04g0463500)
  anthranilate synthase alpha subunit = any of Homologues of anthranilate synthase alpha-subunit (Os03g0264400), Homologues of Anthranilate synthase alpha-subunit (Os03g0826500)
  Homologues of anthranilate synthase alpha-subunit (Os03g0264400) = any of TraesTSP4B01G229700, TraesTSP4A01G093400, TraesTSP4D01G229600
  Homologues of Anthranilate synthase alpha-subunit (Os03g0826500) = any of TraesTSP5B01G547200, TraesTSP5D01G546000
  Homologues of anthranilate synthase beta-subunit 1 (Os04g0463500) = any of TraesTSP3A01G042500, TraesTSP2B01G377800, TraesTSP2D01G357000, TraesTSP3D01G046900, TraesTSP2A01G354500, TraesTSP3B01G055700
Followed by: step 2

(2) Anthranilate phosphoribosyltransferase
Equation: PRPP + anthranilate => N-(5'-phosphoribosyl)-anthranilate + PPi
Location: chloroplast
Catalyst: anthranilate phosphoribosyltransferase, anthranilate phosphoribosyltransferase activity (EC 2.4.2.18)
Where:
  PRPP = 5-O-phosphono-alpha-D-ribofuranosyl diphosphate
  N-(5'-phosphoribosyl)-anthranilate = N-(5-phospho-beta-D-ribosyl)anthranilic acid
  anthranilate phosphoribosyltransferase = any of Homologues of anthranilate phosphoribosyltransferase (Os02g0131200), Homologues of anthranilate phosphoribosyltransferase (Os03g0126000)
  Homologues of anthranilate phosphoribosyltransferase (Os02g0131200) = any of TraesTSP6D01G081900, TraesTSP6B01G133700
  Homologues of anthranilate phosphoribosyltransferase (Os03g0126000) = any of TraesTSP4D01G335100, TraesTSP4B01G340300, TraesTSP5A01G520500
Followed by: step 3

(3) Phosphoribosylanthranilate isomerase
Equation: N-(5'-phosphoribosyl)-anthranilate => 1-(o-carboxyphenylamino)-1'-deoxyribulose-5'-phosphate
Location: chloroplast
Catalyst: Homologues of phosphoribosylanthranilate isomerase (Os02g0266000), phosphoribosylanthranilate isomerase activity (EC 5.3.1.24)
Where:
  1-(o-carboxyphenylamino)-1'-deoxyribulose-5'-phosphate = 1-(2-carboxyphenylamino)-1-deoxy-D-ribulose 5-phosphate
  Homologues of phosphoribosylanthranilate isomerase (Os02g0266000) = any of TraesTSP7A01G369200, TraesTSP7D01G371600, TraesTSP7B01G258200
Followed by: step 4

(4) indole-3-glycerol-phosphate synthase
Equation: 1-(o-carboxyphenylamino)-1'-deoxyribulose-5'-phosphate => CO2 + H2O + indole-3-glycerol-phosphate
Location: chloroplast
Catalyst: Homologues of indole-3-glycerol phosphate synthase (Os09g0255400), indole-3-glycerol-phosphate synthase activity (EC 4.1.1.48)
Where:
  indole-3-glycerol-phosphate = 1-C-(indol-3-yl)glycerol 3-phosphate
  Homologues of indole-3-glycerol phosphate synthase (Os09g0255400) = any of TraesTSP5A01G180100, TraesTSP5D01G189000, TraesTSP5B01G181500
Followed by: step 5

(5) Indole-3-glycerol-phosphate lyase
Equation: indole-3-glycerol-phosphate => D-glyceraldehyde-3-phosphate + indole
Location: chloroplast
Catalyst: tryptophan synthase, indole-3-glycerol-phosphate lyase activity (EC 4.1.2.8)
Where:
  D-glyceraldehyde-3-phosphate = glyceraldehyde 3-phosphate
  indole = 1H-indole
  tryptophan synthase = complex of tryptophan synthase alpha-subunit (Os03g0797300), tryptophan synthase beta subunit
  tryptophan synthase alpha-subunit (Os03g0797300) = any of Homologues of Tryptophan synthase alpha-subunit (Os03g0797500), Homologues of Tryptophan synthase alpha-subunit (Os07g0182100), Homologues of Tryptophan synthase alpha-subunit (Os03g0797000)
  Homologues of Tryptophan synthase alpha-subunit (Os03g0797500) = any of TraesTSP5A01G464200, TraesTSP5D01G487900, TraesTSP5B01G486900, TraesTSP5A01G463500, TraesTSP5D01G487600, TraesTSP3D01G046300, TraesTSP5D01G488100, TraesTSP3B01G055100, TraesTSP5B01G486400, TraesTSP5A01G463900, TraesTSP5D01G488200, TraesTSP5A01G463600, TraesTSP5B01G486300, TraesTSP5D01G487500, TraesTSP5A01G464000, TraesTSP3A01G042900, TraesTSP5B01G487000
  Homologues of Tryptophan synthase alpha-subunit (Os07g0182100) = any of TraesTSP1B01G496200, TraesTSP1D01G479400, TraesTSP1A01G468500
  Homologues of Tryptophan synthase alpha-subunit (Os03g0797000) = any of TraesTSP5D01G487400, TraesTSP5B01G486200
  tryptophan synthase beta subunit = any of Homologues of tryptophan synthase beta chain 1 (Os08g0135900), Homologues of tryptophan synthase beta chain 2 (Os06g0632200)
  Homologues of tryptophan synthase beta chain 1 (Os08g0135900) = any of TraesTSP7A01G333600, TraesTSP7D01G337600, TraesTSP7B01G223200
  Homologues of tryptophan synthase beta chain 2 (Os06g0632200) = any of TraesTSP7D01G424600, TraesTSP7B01G317000, TraesTSP7A01G423300
Followed by: step 6

(6) Tryptophan synthase
Equation: L-Ser + indole => H2O + L-Trp
Location: chloroplast
Catalyst: tryptophan synthase, tryptophan synthase activity (EC 4.2.1.20)
Where:
  L-Ser = L-serine zwitterion
  L-Trp = L-tryptophan zwitterion

Participating genes (53): TraesTSP1A01G468500, TraesTSP1B01G496200, TraesTSP1D01G479400, TraesTSP2A01G354500, TraesTSP2B01G377800, TraesTSP2D01G357000, TraesTSP3A01G042500, TraesTSP3A01G042900, TraesTSP3B01G055100, TraesTSP3B01G055700, TraesTSP3D01G046300, TraesTSP3D01G046900, TraesTSP4A01G093400, TraesTSP4B01G229700, TraesTSP4B01G340300, TraesTSP4D01G229600, TraesTSP4D01G335100, TraesTSP5A01G180100, TraesTSP5A01G463500, TraesTSP5A01G463600, TraesTSP5A01G463900, TraesTSP5A01G464000, TraesTSP5A01G464200, TraesTSP5A01G520500, TraesTSP5B01G181500, TraesTSP5B01G486200, TraesTSP5B01G486300, TraesTSP5B01G486400, TraesTSP5B01G486900, TraesTSP5B01G487000, TraesTSP5B01G547200, TraesTSP5D01G189000, TraesTSP5D01G487400, TraesTSP5D01G487500, TraesTSP5D01G487600, TraesTSP5D01G487900, TraesTSP5D01G488100, TraesTSP5D01G488200, TraesTSP5D01G546000, TraesTSP6B01G133700, TraesTSP6D01G081900, TraesTSP7A01G333600, TraesTSP7A01G369200, TraesTSP7A01G423300, TraesTSP7A01G454700, TraesTSP7B01G223200, TraesTSP7B01G258200, TraesTSP7B01G317000, TraesTSP7B01G345600, TraesTSP7D01G337600, TraesTSP7D01G371600, TraesTSP7D01G424600, TraesTSP7D01G453000

Name of the pathway: Tryptophan biosynthesis
Plant Reactome R-TSP-1119494; GO: L-tryptophan biosynthetic process (GO:0000162)

Parent pathway: Amino acid biosynthesis